# Ribosome - Brevibacterium spongiae
KEGG pathway bspo03010
Organism: Brevibacterium spongiae (Prokaryotes > Bacteria > Actinomycetota > Brevibacterium)
Projected from a reference pathway through KEGG orthologs, so not all of it need apply to this organism.
Class: Genetic Information Processing > Translation

[Genes]
* L1F31_03665: 16S ribosomal RNA [K01977]
* L1F31_03690: 16S ribosomal RNA [K01977]
* L1F31_06230: 16S ribosomal RNA [K01977]
* L1F31_11245: 16S ribosomal RNA [K01977]
* L1F31_03670: 23S ribosomal RNA [K01980]
* L1F31_03695: 23S ribosomal RNA [K01980]
* L1F31_06235: 23S ribosomal RNA [K01980]
* L1F31_11240: 23S ribosomal RNA [K01980]
* rrf (L1F31_03675): 5S ribosomal RNA [K01985]
* rrf (L1F31_03700): 5S ribosomal RNA [K01985]
* rrf (L1F31_06240): 5S ribosomal RNA [K01985]
* rrf (L1F31_11235): 5S ribosomal RNA [K01985]
* rpsA (L1F31_09955): 30S ribosomal protein S1 [K02945]
* rpsB (L1F31_12110): 30S ribosomal protein S2 [K02967]
* rpsC (L1F31_06005): 30S ribosomal protein S3 [K02982]
* rpsD (L1F31_10215): 30S ribosomal protein S4 [K02986]
* rpsE (L1F31_06055): 30S ribosomal protein S5 [K02988]
* rpsF (L1F31_18485): 30S ribosomal protein S6 [K02990]
* rpsG (L1F31_05955): 30S ribosomal protein S7 [K02992]
* rpsH (L1F31_06040): 30S ribosomal protein S8 [K02994]
* rpsI (L1F31_13625): 30S ribosomal protein S9 [K02996]
* rpsJ (L1F31_05970): 30S ribosomal protein S10 [K02946]
* rpsK (L1F31_06115): 30S ribosomal protein S11 [K02948]
* rpsL (L1F31_05950): 30S ribosomal protein S12 [K02950]
* rpsM (L1F31_06110): 30S ribosomal protein S13 [K02952]
* rpsN (L1F31_17605): 30S ribosomal protein S14 [K02954]
* rpsO (L1F31_11955): 30S ribosomal protein S15 [K02956]
* rpsP (L1F31_12180): 30S ribosomal protein S16 [K02959]
* rpsQ (L1F31_06020): 30S ribosomal protein S17 [K02961]
* rpsR (L1F31_18475): 30S ribosomal protein S18 [K02963]
* rpsS (L1F31_05995): 30S ribosomal protein S19 [K02965]
* rpsT (L1F31_10420): 30S ribosomal protein S20 [K02968]
* rplA (L1F31_05840): 50S ribosomal protein L1 [K02863]
* rplB (L1F31_05990): 50S ribosomal protein L2 [K02886]
* rplC (L1F31_05975): 50S ribosomal protein L3 [K02906]
* rplD (L1F31_05980): 50S ribosomal protein L4 [K02926]
* rplE (L1F31_06035): 50S ribosomal protein L5 [K02931]
* rplF (L1F31_06045): 50S ribosomal protein L6 [K02933]
* rplI (L1F31_18470): 50S ribosomal protein L9 [K02939]
* rplJ (L1F31_05860): 50S ribosomal protein L10 [K02864]
* rplK (L1F31_05835): 50S ribosomal protein L11 [K02867]
* rplL (L1F31_05865): 50S ribosomal protein L7/L12 [K02935]
* rplM (L1F31_13630): 50S ribosomal protein L13 [K02871]
* rplN (L1F31_06025): 50S ribosomal protein L14 [K02874]
* rplO (L1F31_06065): 50S ribosomal protein L15 [K02876]
* rplP (L1F31_06010): 50S ribosomal protein L16 [K02878]
* rplQ (L1F31_06125): 50S ribosomal protein L17 [K02879]
* rplR (L1F31_06050): 50S ribosomal protein L18 [K02881]
* rplS (L1F31_12160): 50S ribosomal protein L19 [K02884]
* rplT (L1F31_11680): 50S ribosomal protein L20 [K02887]
* rplU (L1F31_08600): 50S ribosomal protein L21 [K02888]
* rplV (L1F31_06000): 50S ribosomal protein L22 [K02890]
* rplW (L1F31_05985): 50S ribosomal protein L23 [K02892]
* rplX (L1F31_06030): 50S ribosomal protein L24 [K02895]
* L1F31_06390: 50S ribosomal protein L25/general stress protein Ctc [K02897]
* rpmA (L1F31_08605): 50S ribosomal protein L27 [K02899]
* rpmB (L1F31_17615): 50S ribosomal protein L28 [K02902]
* rpmC (L1F31_06015): 50S ribosomal protein L29 [K02904]
* rpmD (L1F31_06060): 50S ribosomal protein L30 [K02907]
* L1F31_09715: type B 50S ribosomal protein L31 [K02909]
* rpmF (L1F31_12240): 50S ribosomal protein L32 [K02911]
* rpmG (L1F31_17610): 50S ribosomal protein L33 [K02913]
* rpmH (L1F31_18585): 50S ribosomal protein L34 [K02914]
* rpmI (L1F31_11685): 50S ribosomal protein L35 [K02916]
* rpmJ (L1F31_06105): 50S ribosomal protein L36 [K02919]
* ykgO (L1F31_16430): type B 50S ribosomal protein L36 [K02919]
